Phylloquinone biosynthesis in Anabaenopsis circularis NIES-21

Class: Cofactor biosynthesis. Proteins placed by automatic annotation (unreviewed entries).

Member: o-succinylbenzoate synthase (EC 4.2.1.113). Genes: menC (NIES21_52120, A0A1Z4GPB0)
  (1R,6R)-6-hydroxy-2-succinyl-cyclohexa-2,4-diene-1-carboxylate = 2-succinylbenzoate + H2O [RHEA:10196]
Member: 2-succinyl-5-enolpyruvyl-6-hydroxy-3-cyclohexene-1-carboxylic-acid synthase (EC 2.2.1.9). Genes: menD (NIES21_19230, A0A1Z4GF14)
  isochorismate + 2-oxoglutarate + H(+) = 5-enolpyruvoyl-6-hydroxy-2-succinyl-cyclohex-3-ene-1-carboxylate + CO2 [RHEA:25593]
Member: 2-succinyl-6-hydroxy-2,4-cyclohexadiene-1-carboxylate synthase (EC 4.2.99.20). Genes: menH (NIES21_17370, A0A1Z4GEZ0)
  5-enolpyruvoyl-6-hydroxy-2-succinyl-cyclohex-3-ene-1-carboxylate = (1R,6R)-6-hydroxy-2-succinyl-cyclohexa-2,4-diene-1-carboxylate + pyruvate [RHEA:25597]
Member: 1,4-dihydroxy-2-naphthoyl-CoA hydrolase (EC 3.1.2.28). Genes: NIES21_52140 (A0A1Z4GPC7)
  1,4-dihydroxy-2-naphthoyl-CoA + H2O = 1,4-dihydroxy-2-naphthoate + CoA + H(+) [RHEA:26309]
Member: 1,4-dihydroxy-2-naphthoyl-CoA synthase (EC 4.1.3.36). Genes: menB (NIES21_19200, A0A1Z4GF41)
  2-succinylbenzoyl-CoA + H(+) = 1,4-dihydroxy-2-naphthoyl-CoA + H2O [RHEA:26562]
Member: demethylphylloquinol methyltransferase (EC 2.1.1.329). Genes: ubiE (NIES21_55390, A0A1Z4GQ98)
  demethylphylloquinol + S-adenosyl-L-methionine = phylloquinol + S-adenosyl-L-homocysteine + H(+) [RHEA:40551]
Member: 2-carboxy-1,4-naphthoquinone phytyltransferase (EC 2.5.1.130). Genes: menA (NIES21_52110, A0A1Z4GPC8)
  2-carboxy-1,4-naphthoquinone + phytyl diphosphate + H(+) = demethylphylloquinone + CO2 + diphosphate [RHEA:47740]
